Organism: Thiocapsa bogorovii BBS, genome GCF_021228795.1 (Gammaproteobacteria); 13 of 16 orthologous groups of one pathway present.

- GltA, Citrate synthase (COG0372; EC 2.3.3.16): LT988_RS13005 (WP_232406001.1, 431 aa), LT988_RS15250 (WP_232406404.1, 384 aa), LT988_RS17095 (WP_232406737.1, 429 aa)
  oxaloacetate + acetyl-CoA + H2O = citrate + CoA + H(+)
- AcnA, Aconitase A (COG1048; EC 4.2.1.3): LT988_RS15245 (WP_232406403.1, 868 aa), LT988_RS17115 (WP_232406741.1, 886 aa)
  citrate = D-threo-isocitrate
- Icd, Isocitrate dehydrogenase (COG0538; EC 1.1.1.42): LT988_RS17130 (WP_232406744.1, 419 aa)
  D-threo-isocitrate + NADP(+) = 2-oxoglutarate + CO2 + NADPH
- LeuB, Isocitrate dehydrogenase (COG0473; EC 1.1.1.42): LT988_RS21360 (WP_232410627.1, 357 aa)
  D-threo-isocitrate + NADP(+) = 2-oxoglutarate + CO2 + NADPH
- SucA, 2-oxoglutarate dehydrogenase complex, dehydrogenase (E1) component (COG0567; EC 1.2.4.2): LT988_RS19210 (WP_232407118.1, 952 aa)
  N(6)-[(R)-lipoyl]-L-lysyl-[protein] + 2-oxoglutarate + H(+) = N(6)-[(R)-S(8)-succinyldihydrolipoyl]-L-lysyl-[protein] + CO2
- SucD, Succinyl-CoA synthetase, alpha subunit (COG0074; EC 6.2.1.5): LT988_RS08455 (WP_232409729.1, 290 aa)
  succinate + ATP + CoA = succinyl-CoA + ADP + phosphate
- SucC, Succinyl-CoA synthetase, beta subunit (COG0045; EC 6.2.1.5): LT988_RS08460 (WP_232409730.1, 395 aa)
  succinate + ATP + CoA = succinyl-CoA + ADP + phosphate
- SdhA, Succinate dehydrogenase, flavoprotein subunit (COG1053; EC 1.3.5.1): LT988_RS00210 (WP_232408273.1, 628 aa), LT988_RS04625 (WP_232409059.1, 587 aa), LT988_RS09965 (WP_232409994.1, 629 aa)
  a quinone + succinate = fumarate + a quinol
- SdhB/FrdB, Succinate dehydrogenase, Fe-S protein subunit (COG0479; EC 1.3.5.1): LT988_RS04620 (WP_232409058.1, 230 aa), LT988_RS09960 (WP_232409993.1, 251 aa)
  a quinone + succinate = fumarate + a quinol
- TtdA, Fumarate hydratase class I, N-terminal domain (COG1951; EC 4.2.1.2): LT988_RS22530 (WP_232407751.1, 507 aa)
  (S)-malate = fumarate + H2O
- FumA, Fumarate hydratase class I, C-terminal domain (COG1838; EC 4.2.1.2): LT988_RS22530 (WP_232407751.1, 507 aa)
  (S)-malate = fumarate + H2O
- FumC, Fumarase hydratase, class II (COG0114; EC 4.2.1.2): LT988_RS23020 (WP_232407846.1, 471 aa)
  (S)-malate = fumarate + H2O
- Mdh, Malate dehydrogenase (COG0039; EC 1.1.1.37): LT988_RS13010 (WP_232406002.1, 312 aa)
  (S)-malate + NAD(+) = oxaloacetate + NADH + H(+)
Not found in this genome: AcnB (COG1049), IcdM (COG2838), AllD (COG2055)

Pathway or system: TCA cycle.
